Synthesis and degradation of ketone bodies in Mycobacterium heckeshornense
Subsystem of 110505.10 (emmamglass/ProbioticsAndWomensHealth), a genome-scale metabolic model of Mycobacterium heckeshornense. It holds 4 reactions and 6 genes.
The model file names no subsystems; reactions are grouped by the subsystem or pathway that their identifiers have in BiGG, VMH, KEGG or MetaCyc, so a group may be only a fragment of its pathway.
The model names genes by KEGG entries, such as mxe:MYXE_44490. These are probably homologs, not this organism's own genes.

reaction | equation | compartment | EC | gene rule | PMID
rxn00290_c: Succinyl-Coa:Acetoacetate Coa-Transferase | Acetoacetate + Succinyl-CoA <=> Succinate + Acetoacetyl-CoA | cytosol | 2.8.3.5 | mxe:MYXE_44490 | -
rxn30395_c: Hydroxymethylglutaryl Coa Synthase, Mitochondrial | H2O + Acetyl-CoA + Acetoacetyl-CoA => HMG-CoA + CoA + H+ | cytosol | 2.3.3.10, 4.1.3.5 | amyy:YIM_21935 or mthn:4412656_00402 | -
rxn27937_c: Hydroxymethylglutaryl Coenzyme A Lyase | HMG-CoA => Acetyl-CoA + Acetoacetate | cytosol | 4.1.3.4 | mxe:MYXE_35510 | -
rxn00995_c: Acetoacetate Carboxy-Lyase (Acetone-Forming) | H+ + Acetoacetate => Acetone + CO2 | cytosol | 4.1.1.4 | mxe:MYXE_48460 or acy:Anacy_5651 | -

Genes: mxe:MYXE_44490, amyy:YIM_21935, mthn:4412656_00402, mxe:MYXE_35510, mxe:MYXE_48460, acy:Anacy_5651